CDP-diacylglycerol biosynthesis in Burkholderia ambifaria AMMD

Class: Phospholipid metabolism. Proteins placed by automatic annotation (unreviewed entries).

Sub-pathway: CDP-diacylglycerol from sn-glycerol 3-phosphate
Step 3 of 3: phosphatidate cytidylyltransferase (EC 2.7.7.41). Genes: Bamb_2047 (Q0BE20)
  a 1,2-diacyl-sn-glycero-3-phosphate + CTP + H(+) = a CDP-1,2-diacyl-sn-glycerol + diphosphate [RHEA:16229]
